Methylglyoxal degradation in Lepidopterella palustris CBS 459.81

Class: Secondary metabolite metabolism. Proteins placed by automatic annotation (unreviewed entries).

Sub-pathway: (R)-lactate from methylglyoxal
Step 1 of 2: lactoylglutathione lyase (EC 4.4.1.5). Genes: K432DRAFT_381801 (A0A8E2EBD5)
  (R)-S-lactoylglutathione = methylglyoxal + glutathione [RHEA:19069]
Step 2 of 2: hydroxyacylglutathione hydrolase (EC 3.1.2.6). Genes: K432DRAFT_331368 (A0A8E2E7H9)
  an S-(2-hydroxyacyl)glutathione + H2O = a 2-hydroxy carboxylate + glutathione + H(+) [RHEA:21864]
